Pathway: Viral life cycle - HIV-1 - Burkholderia savannae
KEGG pathway bsav03250
Organism: Burkholderia savannae (Prokaryotes > Bacteria > Betaproteobacteria > Burkholderia)
The steps and any description are KEGG's general ones. This genome's genes are matched to them by orthology.
Class: Genetic Information Processing > Information processing in viruses

Genes:
- WS86_07345: peptidylprolyl isomerase [K03767; EC 5.2.1.8]
